Organism: Arcanobacterium bovis. Proteins placed by automatic annotation (unreviewed entries).

Sub-pathway: L-seryl-tRNA(Sec) from L-serine and tRNA(Sec)
Step 1 of 1: serine--tRNA ligase (EC 6.1.1.11). Genes: serS (EZJ44_01680, A0A4V2KRC4)
  tRNA(Sec) + L-serine + ATP = L-seryl-tRNA(Sec) + AMP + diphosphate + H(+) [RHEA:42580]
  tRNA(Ser) + L-serine + ATP = L-seryl-tRNA(Ser) + AMP + diphosphate + H(+) [RHEA:12292]

Pathway: selenocysteinyl-tRNA(Sec) biosynthesis (aminoacyl-trna biosynthesis) in Arcanobacterium bovis.
